Chorismate biosynthesis in Edaphochlamys debaryana

Class: Metabolic intermediate biosynthesis. Proteins placed by automatic annotation (unreviewed entries).

Sub-pathway: chorismate from D-erythrose 4-phosphate and phosphoenolpyruvate
Step 1 of 7: 3-deoxy-7-phosphoheptulonate synthase (EC 2.5.1.54). Genes: HYH03_001133 (A0A836C6N7)
  D-erythrose 4-phosphate + phosphoenolpyruvate + H2O = 7-phospho-2-dehydro-3-deoxy-D-arabino-heptonate + phosphate [RHEA:14717]
Step 5 of 7: shikimate kinase (EC 2.7.1.71). Genes: HYH03_001084 (A0A836C714)
  shikimate + ATP = 3-phosphoshikimate + ADP + H(+) [RHEA:13121]
Step 6 of 7: 3-phosphoshikimate 1-carboxyvinyltransferase (EC 2.5.1.19). Genes: HYH03_002193 (A0A835YBI2)
  3-phosphoshikimate + phosphoenolpyruvate = 5-O-(1-carboxyvinyl)-3-phosphoshikimate + phosphate [RHEA:21256]
Step 7 of 7: chorismate synthase (EC 4.2.3.5). Genes: HYH03_017755 (A0A836BNU0)
  5-O-(1-carboxyvinyl)-3-phosphoshikimate = chorismate + phosphate [RHEA:21020]

Not placed at a step:
Other members. Genes: HYH03_005438 (A0A836C2A5)
